AGORA2 Bacteroides faecis ERR1203949: genome-scale metabolic model of Bacteroides faecis ERR1203949 (version 2.01)
AGORA2 reconstructs the metabolism of human-associated microbes: drafts from KBase/ModelSEED refined with the DEMETER pipeline (Heinken et al. 2023, PMID 36658342).

The model has 1261 reactions, 1159 metabolites and 673 genes. Metabolites by compartment: cytosol 905, extracellular space 127, periplasm 127.

Subsystems (reactions, genes):
- Transport, periplasmatic: 256, 0
- Exchange/demand reaction: 134, 103
- Glycerophospholipid metabolism: 111, 15
- Fatty acid synthesis: 102, 10
- Nucleotide interconversion: 56, 30
- Cell wall biosynthesis: 31, 21
- Lipopolysaccharide biosynthesis: 30, 10
- Folate metabolism: 25, 21
- Glycolysis/gluconeogenesis: 24, 33
- Valine, leucine, and isoleucine metabolism: 23, 13
- Ubiquinone and other terpenoid-quinone biosynthesis: 20, 7
- Pentose phosphate pathway: 20, 22
- Arginine and proline metabolism: 19, 17
- Peptide metabolism: 18, 4
- Fructose and mannose metabolism: 18, 21
- Methionine and cysteine metabolism: 17, 18
- Aminosugar metabolism: 16, 45
- Citric acid cycle: 16, 17
- Glycine, serine, alanine, and threonine metabolism: 15, 17
- NAD metabolism: 15, 12
- Pyruvate metabolism: 14, 16
- Starch and sucrose metabolism: 14, 22
- Histidine metabolism: 14, 12
- Vitamin B6 metabolism: 13, 8
- Pentose and glucuronate interconversions: 13, 14
- Terpenoid backbone biosynthesis: 13, 8
- Purine synthesis: 12, 12
- Vitamin B2 metabolism: 12, 11
- Pyrimidine synthesis: 12, 19
- Reactions with no subsystem: 11, 2
- Phenylalanine metabolism: 11, 10
- CoA synthesis: 10, 8
- Alanine and aspartate metabolism: 10, 13
- Purine catabolism: 9, 9
- Tryptophan metabolism: 9, 8
- Pyrimidine catabolism: 9, 7
- Glutamate metabolism: 9, 16
- Vitamin B12 metabolism: 8, 2
- Thiamine metabolism: 7, 8
- Propanoate metabolism: 6, 11
- Plant polysaccharide degradation: 6, 6
- Lysine metabolism: 5, 5
- Galactose metabolism: 5, 35
- Inositol phosphate metabolism: 5, 5
- Nucleotide salvage pathway: 4, 3
- Biotin metabolism: 4, 7
- Transport, extracellular: 4, 0
- Cholesterol metabolism: 4, 3
- Unassigned: 4, 8
- Fatty acid oxidation: 3, 6
- Urea cycle: 3, 2
- Tyrosine metabolism: 3, 7
- ROS detoxification: 3, 7
- Aminobenzoate degradation: 2, 3
- Butanoate metabolism: 2, 4
- Glutathione metabolism: 2, 4
- Nucleotide sugar metabolism: 2, 3
- Glyoxylate and dicarboxylate metabolism: 2, 4
- Oxidative phosphorylation: 2, 0
- Others: 2, 2
- Sulfur metabolism: 2, 3
- Phosphonate and phosphinate metabolism: 1, 1
- Beta-alanine metabolism: 1, 1
- Benzoate degradation: 1, 1
- tRNA Charging: 1, 1
- Tetrahydrobiopterin metabolism: 1, 1
- Miscellaneous: 1, 1
- Drug metabolism: 1, 0
- Squalene and cholesterol synthesis: 1, 2
- Aminophosphonate metabolism: 1, 1
- Lipoate metabolism: 1, 1